Genes and complexes involved in the DNA repair pathways
Organism: Sus scrofa. WikiPathways WP4946.
This pathway was inferred from Homo sapiens pathway WP4946.gpml (WP4946_r142554) with a 92.0% conversion rate.
Classified as: DNA repair pathway

Genes and complexes involved in DNA repair pathways: mismatch repair, non-homologous end-joining, alternative end-joining, trans-lesion synthesis, nucleotide excision repair, base excision repair, homologous recombination repair, and the Fanconi anemia pathway.


Also drawn, without a connecting line: [DNA repair pathways]; PCNA; MRE11; XRS2; MGMT; PRKDC; TERF2; RAD50; RAP1A; Methyl-guanine DNA methyltransferase (MGMT); Alternative end-joining (Alt-EJ); DCLRE1C; NHEJ1; LIG4; POLL; POLM; WRN; BRCA2; NBN; RPA1; Fanconi Anemia Pathway (FA); POLB; LIG1; EXO1; MLH1; PMS2; CHEK1; ATR; CCNH; RBX1; CDK7; RAD51C; CETN2; MNAT1; FAN1; H2AX; SMUG1; MBD4; MUTYH; TDG; HMGB1; MPG; XRCC1; FEN1; PNKP; NTHL1; UNG; OGG1

Gene products (119): ATM, ATR, RPA1, RPA2, RPA3, RFC1, MSH2, MSH3, MSH6, RFC2, RFC3, RFC4, RFC5, EXO1, PCNA, MLH1, PMS2, POLE, POLE2, POLE3, POLE4, POLD1, POLD2, POLD3, POLD4, LIG1, RBX1, DDB1, DDB2, CUL4A, CUL4B, XPC, XPA, RAD23A, RAD23B, CETN2, ERCC1, ERCC2, ERCC3, ERCC4, BIVM, ERCC6, ERCC8, CDK7, MNAT1, CCNH, GTF2H5, GTF2H2C, GTF2H1, GTF2H3, GTF2H4, XRCC4, XRCC5, XRCC6, WRN, PRKDC, DCLRE1C, POLM, POLL, LIG4, NHEJ1, OGG1, NTHL1, NEIL2, NEIL3, APEX1, APEX2, PNKP, XRCC1, POLB, PARP1, PARP2, HMGB1, LIG3, UNG, SMUG1, MUTYH, MPG, MBD4, TDG, FEN1, NBN, MRE11, BRCA2, RAD50, RAD51, RAD52, RAD54B, FANCA, FANCD2, FANCC, PALB2, FANCM, FANCL, BRIP1, FANCI, FANCG, FANCF, FANCE, FANCB, FAAP24, FAAP100, CENPS, CENPX, FAN1, USP1, WDR48, CHEK1, H2AX, BRCA1, RAD51C, TERF2, RAP1A, REV3L, REV1, POLH, POLI, POLK, MGMT

Linked pathways: DNA repair pathways; Mismatch repair (MMR); Nucleotide excision repair (NER); Base excision repair (BER); Homologous recombination repair (HR); Non-homologous end joining (NHEJ)
Notes on components:
- [Mismatch repair (MMR)]: Wikipathway reference: WP531
- [Nucleotide excision repair (NER)]: Wikipathway reference: WP4753
- [Base excision repair (BER)]: Wikipathway reference: WP4752
- [Homologous recombination repair (HR)]: Wikipathway reference: WP186
- [Non-homologous end joining (NHEJ)]: Wikipathway reference: WP438
- XRS2: S. Cerevisiae: YDR369C
Literature for components:
- Fanconi Anemia Pathway (FA): PMID 20713514
- Trans-lesion synthesis (TLS): PMID 23838442
- Alternative end-joining (Alt-EJ): PMID 23565119
References:
- Kee Y et al. (2010) Expanded roles of the Fanconi anemia pathway in preserving genomic stability. Genes Dev. PMID 20713514
- Klinakis A et al. (2020) Targeting DNA repair in cancer: current state and novel approaches. Cell Mol Life Sci. PMID 31612241
- Kciuk M et al. (2020) Advances in DNA Repair-Emerging Players in the Arena of Eukaryotic DNA Repair. Int J Mol Sci. PMID 32486270
- Goodman MF et al. (2013) Translesion DNA polymerases. Cold Spring Harb Perspect Biol. PMID 23838442
- Decottignies A (2013) Alternative end-joining mechanisms: a historical perspective. Front Genet. PMID 23565119